MapMan bin: RNA processing > organelle machinery > pre-mRNA splicing > plastidial RNA splicing > splicing factor (OTP51)
Species: Dioscorea dumetorum
Database: MapMan bin assignment (PLAZA 5.0)
Identifier: 16.11.4.1.4
Parent bin: RNA processing > organelle machinery > pre-mRNA splicing > plastidial RNA splicing

Genes assigned to this bin (2):
- DDU375G0012
- DDU613G0290
